Non-homologous end-joining - Cucumis sativus (cucumber)
KEGG pathway csv03450
Organism: Cucumis sativus (cucumber) (Eukaryotes > Plants > Eudicots > Cucumber family)
The steps and any description are KEGG's general ones. This genome's genes are matched to them by orthology.
Class: Genetic Information Processing > Replication and repair

[Genes]
101207694: ATP-dependent DNA helicase 2 subunit KU70 [K10884]
101217407: ATP-dependent DNA helicase 2 subunit KU80 [K10885]
101209170: DNA polymerase lambda isoform X1 [K03512; EC 2.7.7.7, 4.2.99.-]
101204319: DNA ligase 4 isoform X1 [K10777; EC 6.5.1.1]
101221362: DNA repair protein XRCC4 [K10886]
101209902: DNA repair protein RAD50 isoform X1 [K10866; EC 3.6.-.-]
101217141: double-strand break repair protein MRE11 isoform X1 [K10865]
101204273: flap endonuclease 1 [K04799; EC 3.1.-.-]
